# Glutathione metabolism - Aminobacter niigataensis
KEGG pathway anj00480
Organism: Aminobacter niigataensis (Prokaryotes > Bacteria > Alphaproteobacteria > Aminobacter)
The steps and any description are KEGG's general ones. This genome's genes are matched to them by orthology.
Class: Metabolism > Metabolism of other amino acids

Glutathione biosynthesis, glutamate => glutathione (module M00118, complete in this genome):
1) L-Glutamate => gamma-L-Glutamyl-L-cysteine. ATP + L-Glutamate + L-Cysteine <=> ADP + Orthophosphate + gamma-L-Glutamyl-L-cysteine (R00894, EC 6.3.2.2). Catalysed by glutamate---cysteine ligase: AMD1_4663.
2) gamma-L-Glutamyl-L-cysteine => Glutathione. ATP + gamma-L-Glutamyl-L-cysteine + Glycine <=> ADP + Orthophosphate + Glutathione (R00497, EC 6.3.2.3). Catalysed by glutathione synthase: gshB (AMD1_0745).

Further reactions:
5-Oxoproline => L-Glutamate. ATP + 5-Oxoproline + 2 H2O <=> ADP + Orthophosphate + L-Glutamate (R00251, EC 3.5.2.9). Catalysed by 5-oxoprolinase (ATP-hydrolysing): AMD1_0636.
NADPH + Glutathione disulfide => NADP+ + Glutathione. 2 Glutathione + NADP+ <=> Glutathione disulfide + NADPH + H+ (R00115, EC 1.8.1.7). Catalysed by glutathione reductase (NADPH): gor (AMD1_3196).
Glutathione => Cys-Gly + L-Glutamate. Glutathione + H2O <=> Cys-Gly + L-Glutamate (R00494, EC 3.4.19.13). Catalysed by gamma-glutamyltranspeptidase / glutathione hydrolase: AMD1_PA0079.
Cys-Gly => Glycine + L-Cysteine. Cys-Gly + H2O <=> L-Cysteine + Glycine (R00899, EC 3.4.11.1, 3.4.11.2). Catalysed by leucyl aminopeptidase: pepA (AMD1_4219), AMD1_5142, pepA (AMD1_PA0205); aminopeptidase N: pepN (AMD1_4375).
Glutathione + L-Amino acid => (5-L-Glutamyl)-L-amino acid + Cys-Gly. Glutathione + L-Amino acid <=> Cys-Gly + (5-L-Glutamyl)-L-amino acid (R01262, EC 2.3.2.2). Catalysed by gamma-glutamyltranspeptidase / glutathione hydrolase: AMD1_PA0079.
RX + Glutathione => R-S-Glutathione. RX + Glutathione <=> Halide + R-S-Glutathione (R03522, EC 2.5.1.18). Catalysed by glutathione S-transferase: AMD1_0089, gstB (AMD1_0129), fzlA (AMD1_0720), AMD1_1438, AMD1_1493, AMD1_1638, AMD1_1727, AMD1_1809, AMD1_2417, AMD1_2581, AMD1_3171, AMD1_4211, gstB (AMD1_PA0253).
R-S-Glutathione => R-S-Cysteinylglycine + L-Glutamate. R-S-Glutathione + H2O <=> R-S-Cysteinylglycine + L-Glutamate (R03916, EC 2.3.2.2). Catalysed by gamma-glutamyltranspeptidase / glutathione hydrolase: AMD1_PA0079.
R-S-Cysteinylglycine => S-Substituted L-cysteine + Glycine. R-S-Cysteinylglycine + H2O <=> S-Substituted L-cysteine + Glycine (R04951, EC 3.4.11.1, 3.4.11.2). Catalysed by leucyl aminopeptidase: pepA, AMD1_5142; aminopeptidase N: pepN.
Glutathione <=> Cys-Gly + 5-Oxoproline (R11861, EC 4.3.2.7). Catalysed by glutathione-specific gamma-glutamylcyclotransferase: AMD1_1716, AMD1_2862.
Glutathione => Glutathione disulfide. 2 Glutathione + ROOH <=> Glutathione disulfide + H2O + ROH (R12578, EC 1.11.1.27). Catalysed by glutaredoxin/glutathione-dependent peroxiredoxin: AMD1_4517.
NADP+ => NADPH. Isocitrate + NADP+ <=> 2-Oxoglutarate + CO2 + NADPH + H+ (R00267, EC 1.1.1.42). Catalysed by isocitrate dehydrogenase: icd (AMD1_3872).
NADP+ => NADPH. 6-Phospho-D-gluconate + NADP+ <=> D-Ribulose 5-phosphate + CO2 + NADPH + H+ (R01528, EC 1.1.1.44). Catalysed by 6-phosphogluconate dehydrogenase: gndA (AMD1_0278).
NADP+ => NADPH. beta-D-Glucose 6-phosphate + NADP+ <=> D-Glucono-1,5-lactone 6-phosphate + NADPH + H+ (R02736, EC 1.1.1.363, 1.1.1.49). Catalysed by glucose-6-phosphate 1-dehydrogenase: zwf (AMD1_4695).
L-Ornithine => Putrescine. L-Ornithine <=> Putrescine + CO2 (R00670, EC 4.1.1.17). Catalysed by ornithine decarboxylase: AMD1_2057, AMD1_2680.

Modules complete in this genome:
Glutathione biosynthesis, glutamate => glutathione (M00118)
